# ABC transporters - Coxiella burnetii RSA 331
KEGG pathway cbs02010
Organism: Coxiella burnetii RSA 331 (Prokaryotes > Bacteria > other Gammaproteobacteria > Coxiella)
The steps and any description are KEGG's general ones. This genome's genes are matched to them by orthology.
Class: Environmental Information Processing > Membrane transport

Interactions and regulation (reference wiring, genes placed by orthology)
Lipopolysaccharide is linked to the complex of COXBURSA331_A0822 [wzt] + COXBURSA331_A0821 [wzm] (relation type not given).
L-Arginine is linked to the complex of artP + artQ + artM + artI (relation type not given).
Lipoprotein is linked to the complex of lolD + COXBURSA331_A0938 [lolC_E_F] (relation type not given).
Lipopolysaccharide is linked to the complex of COXBURSA331_A1206 [lptB] + COXBURSA331_A1141 [lptG] + COXBURSA331_A1142 [lptF] (relation type not given).
Betaine/Choline/L-Proline is linked to the complex of COXBURSA331_A0268 [opuA] + COXBURSA331_A0267 [opuC] (relation type not given).
D-Methionine is linked to the complex of metN + metI + metQ (relation type not given).
Phospholipid is linked to the complex of COXBURSA331_A1223 [mlaF] + COXBURSA331_A1224 [mlaE] + COXBURSA331_A1222 [mlaD] (relation type not given).

Genes
COXBURSA331_A0267: ABC transporter, quaternary amine uptake transporter (QAT) family, permease/periplasmic amine-binding protein [K05845]
COXBURSA331_A0268: ABC transporter, quaternary amine uptake transporter (QAT) family, ATP-binding protein [K05847; EC 7.6.2.9]
COXBURSA331_A1222: ABC transporter, periplasmic substrate-binding protein [K02067]
COXBURSA331_A1224: ABC transporter, permease protein [K02066]
COXBURSA331_A1223: ABC transporter, ATP-binding protein [K02065]
artI (COXBURSA331_A0591): arginine ABC transporter, periplasmic arginine-binding protein [K09997]
artM (COXBURSA331_A0593): amino acid ABC transporter, permease protein [K09998]
artQ (COXBURSA331_A0592): arginine ABC transporter, permease protein [K09999]
artP (COXBURSA331_A0590): arginine ABC transporter, ATP-binding protein [K10000; EC 7.4.2.1]
metQ (COXBURSA331_A0197): D-Methionine ABC transporter, periplasmic D-methionine-binding protein [K02073]
metI (COXBURSA331_A0196): D-methionine ABC transporter, permease protein [K02072]
metN (COXBURSA331_A0195): D-methionine ABC transporter, ATP-binding protein [K02071]
COXBURSA331_A0821: putative lipopolysaccharide/O-antigen ABC transporter, permease protein [K09690]
COXBURSA331_A0822: lipopolysaccharide/O-antigen ABC transporter, ATP-binding protein [K09691; EC 7.5.2.14]
COXBURSA331_A0938: lipoprotein releasing system, transmembrane protein, LolC/E family [K09808]
lolD (COXBURSA331_A0939): lipoprotein releasing system, ATP-binding protein [K09810; EC 7.6.2.-]
COXBURSA331_A1142: putative permease [K07091]
COXBURSA331_A1141: putative permease [K11720]
COXBURSA331_A1206: ABC transporter, ATP-binding protein [K06861; EC 7.5.2.5]
COXBURSA331_A2110: efflux ABC transporter, permease protein [K09811]
ftsE (COXBURSA331_A2109): cell division ABC transporter, ATP-binding protein FtsE [K09812]
msbA (COXBURSA331_A1094): lipid A export permease/ATP-binding protein MsbA [K11085; EC 7.5.2.6]
COXBURSA331_A0045: hypothetical integral membrane protein [K12541]
